Glutamate metabolism in Geobacter sulfurreducens PCA
Subsystem of EMBL GEMs Geobacter sulfurreducens PCA, a genome-scale metabolic model of Geobacter sulfurreducens PCA. It holds 4 reactions and 8 genes.
The model file names no subsystems; reactions are grouped by the subsystem or pathway that their identifiers have in BiGG, VMH, KEGG or MetaCyc, so a group may be only a fragment of its pathway.

reaction | equation | compartment | EC | gene rule | PMID
GLNS: Glutamine synthetase | ATP + L-Glutamate + Ammonium → ADP + L-Glutamine + H+ + Phosphate | cytosol | 6.3.1.2 | NP_952885.1 | -
GLUSx: Glutamate synthase  NADH2 | 2-Oxoglutarate + L-Glutamine + H+ + NADH → 2 L-Glutamate + NAD+ | cytosol | 1.4.1.14 | NP_952288.1 and NP_952289.2 and NP_952290.1 and NP_952291.1 and NP_952292.1 | -
GLUDxi: Glutamate dehydrogenase  NAD | L-Glutamate + H2O + NAD+ → 2-Oxoglutarate + H+ + NADH + Ammonium | cytosol | 1.4.1.4 | NP_952615.4 | -
GLUDy: Glutamate dehydrogenase (NADP) | L-Glutamate + H2O + NADP+ ⇌ 2-Oxoglutarate + H+ + NADPH + Ammonium | cytosol | 1.4.1.4 | NP_952358.1 | -

Genes: NP_952885.1, NP_952615.4, NP_952358.1, NP_952288.1, NP_952289.2, NP_952290.1, NP_952291.1, NP_952292.1